# Cytoskeleton organisation > actin and tubulin folding > CCT chaperonin folding complex > subunit beta (CCT2)

Organism: Phyllostachys edulis
Source: MapMan bin assignment (PLAZA 5.0)

Genes assigned to this bin (2):
- PH02Gene18310
- PH02Gene10457

Identifier: 20.3.1.2
Parent bin: Cytoskeleton organisation > actin and tubulin folding > CCT chaperonin folding complex
